Organism: Streptomyces pratensis ATCC 33331. Proteins placed by automatic annotation (unreviewed entries).

Sub-pathway: heme O from protoheme
Step 1 of 1: heme o synthase (EC 2.5.1.141). Genes: ctaB (Sfla_4892, A0A8D3WPK8)
  heme b + (2E,6E)-farnesyl diphosphate + H2O = Fe(II)-heme o + diphosphate [RHEA:28070]

Pathway: heme O biosynthesis (porphyrin-containing compound metabolism) in Streptomyces pratensis ATCC 33331.
